Organism: Cucumis sativus
Source: MapMan bin assignment (MapMan store resource 536)

Genes assigned to this bin (1):
- csav3_6g051470

MapMan bin: Multi-process regulation > Programmed Cell Death (PCD) system > regulatory protein (PDCD5)
Identifier: 27.2.6
Parent bin: Multi-process regulation > Programmed Cell Death (PCD) system
